# Tryptophan metabolism - Robertmurraya phoenicis
KEGG pathway rpho00380
Organism: Robertmurraya phoenicis (Prokaryotes > Bacteria > Bacilli > Robertmurraya)
Genes are placed on KEGG's reference pathway by orthology. The organism may not use every step.
Only part of this genome's gene assignments is listed here.
Class: Metabolism > Amino acid metabolism

Reactions:
  3-Hydroxyanthranilate => Cinnavalininate. 2 3-Hydroxyanthranilate + 4 Oxygen <=> Cinnavalininate + 2 Superoxide + 2 Hydrogen peroxide + 2 H+ (R02670, EC 1.11.1.21, 1.11.1.6). Catalysed by catalase: katX (AA0X71_21345); catalase-peroxidase: katG (AA0X71_21055).
  2-Oxoadipate => Glutaryl-CoA. 2-Oxoadipate + CoA + NAD+ <=> Glutaryl-CoA + CO2 + NADH + H+ (R01933, EC 1.2.1.-). Catalysed by dihydrolipoyl dehydrogenase: lpdA (AA0X71_08515), lpdA (AA0X71_15200).
